Clusters of the STRING functional association network
Organism: Cellulophaga baltica 18

Mixed, incl. Pentose and glucuronate interconversions, and KDPG/KHG aldolase: AIZ41867.1, AIZ42257.1, AIZ43175.1, AIZ43230.1, AIZ43541.1, AIZ43576.1, AIZ43577.1, uxuA, uxaC, AIZ43580.1, AIZ43864.1, AIZ43865.1, AIZ43581.1, AIZ43582.1, kduI, AIZ43584.1
Protein of unknown function DUF4861, and Pentose and glucuronate interconversions: AIZ41867.1, AIZ43581.1, AIZ43582.1, kduI, AIZ43584.1
Mixed, incl. Uronic acid metabolic process, and TRAP transporter large membrane protein DctM: AIZ43577.1, uxuA, uxaC, AIZ43580.1, AIZ43864.1, AIZ43865.1
Mixed, incl. Organic hydroxy compound catabolic process, and L-rhamnose mutarotase: AIZ40122.1, AIZ40123.1, AIZ40124.1, AIZ40125.1, AIZ40126.1, AIZ40127.1, AIZ40128.1, AIZ40129.1, AIZ41855.1, AIZ41856.1, AIZ43721.1, AIZ41857.1, AIZ41858.1, AIZ41859.1, AIZ41860.1, AIZ42429.1
Phenol-containing compound catabolic process, and Fructose and mannose metabolism: AIZ40122.1, AIZ40123.1, AIZ40124.1, AIZ40125.1, AIZ40126.1, AIZ40127.1, AIZ40128.1, AIZ40129.1, AIZ41857.1, AIZ41858.1, AIZ42429.1
Mixed, incl. Lignin catabolic process, and L-rhamnose mutarotase: AIZ40126.1, AIZ40127.1, AIZ40128.1, AIZ40129.1, AIZ41857.1, AIZ41858.1
Mixed, incl. L-rhamnose mutarotase, and Threonine catabolic process: AIZ41855.1, AIZ41856.1, AIZ43721.1, AIZ41859.1, AIZ41860.1
Homologous recombination, and ATP-dependent activity, acting on DNA: gyrB, AIZ40339.1, topA, AIZ40687.1, recX, radA, uvrC, recO, AIZ40853.1, mnmG, AIZ41007.1, recA, AIZ41343.1, ruvC, polA, ruvB, ruvA, mutS, rsmG, recR, AIZ41991.1, mutL, dnaX, gyrA, AIZ42362.1, mnmE, AIZ42393.1, AIZ42578.1, dinB-2, AIZ42693.1, AIZ42696.1, AIZ42697.1, recG, AIZ42827.1, AIZ42835.1, AIZ42840.1, AIZ42869.1, AIZ43086.1, AIZ43390.1, uvrB
Mostly uncharacterized, incl. Secretion, and Phage tail baseplate hub (GPD): AIZ40302.1, AIZ40303.1, AIZ40304.1, AIZ40305.1, AIZ40306.1, AIZ40307.1, AIZ40308.1, AIZ40309.1, AIZ42372.1, AIZ42776.1, AIZ42799.1, AIZ42800.1, AIZ42801.1, AIZ42802.1, AIZ42803.1, AIZ42804.1, AIZ42805.1, AIZ42806.1, AIZ42807.1, AIZ42808.1, AIZ42809.1, AIZ42810.1, AIZ42811.1, AIZ42814.1, AIZ42815.1, AIZ42816.1, AIZ42963.1, AIZ42964.1, AIZ42965.1, AIZ42967.1, AIZ43816.1, AIZ43002.1, AIZ43004.1, AIZ43005.1, AIZ43006.1, AIZ43007.1, AIZ43008.1, AIZ43021.1, AIZ43287.1, AIZ43562.1, AIZ43563.1, AIZ43564.1, AIZ43861.1, AIZ43566.1, AIZ43862.1, AIZ43567.1, AIZ43568.1, AIZ43569.1, AIZ43570.1, AIZ43571.1, AIZ43572.1
Mostly uncharacterized, incl. Secretion, and Phage tail baseplate hub (GPD): AIZ42372.1, AIZ42776.1, AIZ42799.1, AIZ42800.1, AIZ42801.1, AIZ42802.1, AIZ42803.1, AIZ42804.1, AIZ42805.1, AIZ42806.1, AIZ42807.1, AIZ42808.1, AIZ42809.1, AIZ42810.1, AIZ42811.1, AIZ42814.1, AIZ42815.1, AIZ42816.1, AIZ42963.1, AIZ42964.1, AIZ42965.1, AIZ42967.1, AIZ43816.1, AIZ43002.1, AIZ43004.1, AIZ43005.1, AIZ43006.1, AIZ43007.1, AIZ43008.1, AIZ43021.1, AIZ43287.1, AIZ43562.1, AIZ43563.1, AIZ43564.1, AIZ43861.1, AIZ43566.1, AIZ43862.1, AIZ43567.1, AIZ43568.1, AIZ43569.1, AIZ43570.1, AIZ43571.1, AIZ43572.1
Mostly uncharacterized, incl. Secretion, and PKD domain: AIZ42372.1, AIZ42776.1, AIZ42799.1, AIZ42800.1, AIZ42801.1, AIZ42802.1, AIZ42803.1, AIZ42804.1, AIZ42805.1, AIZ42806.1, AIZ42807.1, AIZ42808.1, AIZ42809.1, AIZ42810.1, AIZ42811.1, AIZ42814.1, AIZ42815.1, AIZ42816.1, AIZ42963.1, AIZ42964.1, AIZ42965.1, AIZ42967.1, AIZ43021.1, AIZ43287.1, AIZ43562.1, AIZ43563.1, AIZ43564.1, AIZ43861.1, AIZ43566.1, AIZ43862.1, AIZ43567.1, AIZ43568.1, AIZ43569.1, AIZ43570.1, AIZ43571.1, AIZ43572.1
Mixed, incl. Secretion, and PKD domain: AIZ42372.1, AIZ42776.1, AIZ42799.1, AIZ42800.1, AIZ42801.1, AIZ42802.1, AIZ42803.1, AIZ42804.1, AIZ42805.1, AIZ42806.1, AIZ42807.1, AIZ42808.1, AIZ42809.1, AIZ42810.1, AIZ42811.1, AIZ42814.1, AIZ42815.1, AIZ42816.1, AIZ42963.1, AIZ42964.1, AIZ42965.1, AIZ42967.1, AIZ43021.1, AIZ43287.1
Mixed, incl. Secretion, and PKD domain: AIZ42372.1, AIZ42776.1, AIZ42799.1, AIZ42800.1, AIZ42801.1, AIZ42802.1, AIZ42803.1, AIZ42804.1, AIZ42805.1, AIZ42806.1, AIZ42807.1, AIZ42808.1, AIZ42809.1, AIZ42810.1, AIZ42811.1, AIZ42814.1, AIZ42815.1, AIZ42816.1, AIZ43287.1
Homologous recombination, and Nucleotide excision repair: gyrB, AIZ40339.1, topA, AIZ40687.1, recX, radA, uvrC, recO, AIZ40853.1, AIZ41007.1, recA, AIZ41343.1, ruvC, polA, ruvB, ruvA, recR, AIZ41991.1, dnaX, gyrA, AIZ42393.1, AIZ42578.1, dinB-2, AIZ42693.1, AIZ42696.1, AIZ42697.1, recG, AIZ42827.1, AIZ42835.1, AIZ42840.1, AIZ43086.1, AIZ43390.1, uvrB
Mixed, incl. Secretion, and Hemolysin coregulated protein (Hcp) TssD: AIZ42372.1, AIZ42799.1, AIZ42800.1, AIZ42801.1, AIZ42802.1, AIZ42803.1, AIZ42804.1, AIZ42805.1, AIZ42806.1, AIZ42807.1, AIZ42808.1, AIZ42809.1, AIZ42810.1, AIZ42811.1
Secretion, and Coiled coil: AIZ42800.1, AIZ42801.1, AIZ42803.1, AIZ42804.1, AIZ42805.1
Mixed, incl. Hemolysin coregulated protein (Hcp) TssD, and Phage tail baseplate hub (GPD): AIZ42372.1, AIZ42807.1, AIZ42808.1, AIZ42809.1, AIZ42810.1
Homologous recombination, and RQC domain: AIZ40339.1, topA, AIZ40687.1, AIZ40853.1, AIZ41007.1, recA, AIZ41343.1, polA, AIZ41991.1, dnaX, AIZ42393.1, dinB-2, AIZ42693.1, recG, AIZ42835.1, AIZ43086.1, AIZ43390.1
Cytosine permease, and TonB-dependent receptor-like: AIZ42963.1, AIZ42964.1, AIZ42965.1, AIZ42967.1, AIZ43021.1
Mixed, incl. Glycosyl hydrolase family 115, and Alpha-L-fucosidase: AIZ43562.1, AIZ43563.1, AIZ43564.1, AIZ43861.1, AIZ43566.1, AIZ43862.1, AIZ43567.1, AIZ43568.1, AIZ43569.1, AIZ43570.1, AIZ43571.1, AIZ43572.1
Mixed, incl. Alpha-L-fucosidase, and Glycosyl hydrolase family 115: AIZ43567.1, AIZ43568.1, AIZ43569.1, AIZ43570.1, AIZ43571.1, AIZ43572.1
RQC domain, and DNA topoisomerase, type IA: AIZ40339.1, topA, recA, polA, AIZ41991.1, AIZ43086.1
Mixed, incl. Chromosome condensation, and Phage tail baseplate hub (GPD): AIZ43004.1, AIZ43005.1, AIZ43006.1, AIZ43007.1, AIZ43008.1
Mixed, incl. Ig-like domain CHU_C associated, and Enoyl-(Acyl carrier protein) reductase: AIZ40302.1, AIZ40303.1, AIZ40304.1, AIZ40305.1, AIZ40306.1
Mixed, incl. Protein of unknown function DUF4280, and Outer membrane protein, bacterial: AIZ42794.1, AIZ42795.1, AIZ42796.1, AIZ42797.1, AIZ42798.1
Mixed, incl. Aminopeptidase, leukotriene A4 hydrolase-like, and NTF2-like domain superfamily: AIZ43331.1, AIZ43332.1, AIZ43335.1, AIZ43336.1, AIZ43337.1
Mixed, incl. Di-c-type haem protein, MauG/cytochrome c peroxidase, and CAP domain: AIZ40450.1, AIZ40452.1, AIZ41356.1, AIZ41357.1, AIZ42308.1, AIZ42309.1, AIZ42310.1, AIZ42311.1, AIZ42312.1, AIZ42313.1, AIZ42364.1, AIZ43764.1, AIZ43060.1
Mixed, incl. CAP domain, and Response to lipid: AIZ42308.1, AIZ42309.1, AIZ42310.1, AIZ42311.1, AIZ42312.1, AIZ42313.1
Mostly uncharacterized, incl. YHYH protein, and Aspartyl protease: lspA, AIZ40896.1, AIZ40915.1, AIZ40916.1, AIZ40917.1, AIZ40918.1, AIZ40919.1, AIZ41148.1, AIZ41575.1, AIZ41576.1, AIZ42353.1, AIZ42354.1, AIZ42514.1, AIZ42515.1, lspA-2, AIZ42518.1, AIZ43784.1, AIZ43786.1, AIZ42656.1, AIZ42657.1, AIZ42674.1, AIZ43792.1, AIZ42675.1, AIZ42676.1, AIZ42677.1, AIZ42679.1, AIZ43794.1, AIZ42685.1, AIZ42686.1, AIZ42687.1, AIZ42688.1, AIZ42734.1, AIZ42976.1, AIZ42999.1, AIZ43000.1, AIZ43001.1, AIZ43003.1, AIZ43075.1, AIZ43076.1, AIZ43077.1, AIZ43078.1, AIZ43079.1, AIZ43823.1, AIZ43374.1, AIZ43850.1, AIZ43415.1, AIZ43416.1, AIZ43417.1, AIZ43418.1, AIZ43419.1
Mostly uncharacterized, incl. YHYH protein, and Imidazolonepropionase activity: AIZ40896.1, AIZ40915.1, AIZ40916.1, AIZ40917.1, AIZ40918.1, AIZ40919.1, AIZ41148.1, AIZ41575.1, AIZ41576.1, AIZ42353.1, AIZ42354.1, AIZ43786.1, AIZ42656.1, AIZ42657.1, AIZ42674.1, AIZ43792.1, AIZ42675.1, AIZ42676.1, AIZ42677.1, AIZ42679.1, AIZ43794.1, AIZ42685.1, AIZ42686.1, AIZ42687.1, AIZ42688.1, AIZ42734.1, AIZ42976.1, AIZ42999.1, AIZ43000.1, AIZ43001.1, AIZ43003.1, AIZ43077.1, AIZ43078.1, AIZ43079.1, AIZ43823.1, AIZ43374.1, AIZ43850.1, AIZ43415.1, AIZ43416.1, AIZ43417.1, AIZ43418.1, AIZ43419.1
Mostly uncharacterized, incl. YHYH protein, and Imidazolonepropionase activity: AIZ40896.1, AIZ40915.1, AIZ40916.1, AIZ40917.1, AIZ40918.1, AIZ40919.1, AIZ41148.1, AIZ41575.1, AIZ41576.1, AIZ42353.1, AIZ42354.1, AIZ43786.1, AIZ42656.1, AIZ42657.1, AIZ42674.1, AIZ43792.1, AIZ42675.1, AIZ42676.1, AIZ42677.1, AIZ42679.1, AIZ42734.1, AIZ42976.1, AIZ43003.1, AIZ43077.1, AIZ43078.1, AIZ43079.1, AIZ43823.1, AIZ43374.1, AIZ43850.1, AIZ43415.1, AIZ43416.1, AIZ43417.1, AIZ43418.1, AIZ43419.1
Mostly uncharacterized, incl. YHYH protein, and Imidazolonepropionase activity: AIZ40896.1, AIZ40915.1, AIZ40916.1, AIZ40917.1, AIZ40918.1, AIZ40919.1, AIZ41148.1, AIZ41575.1, AIZ41576.1, AIZ42353.1, AIZ42354.1, AIZ43786.1, AIZ42656.1, AIZ42657.1, AIZ42734.1, AIZ42976.1, AIZ43003.1, AIZ43077.1, AIZ43078.1, AIZ43079.1, AIZ43823.1, AIZ43374.1, AIZ43850.1, AIZ43415.1, AIZ43416.1, AIZ43417.1, AIZ43418.1, AIZ43419.1
Mixed, incl. YHYH protein, and Imidazolonepropionase activity: AIZ40896.1, AIZ40915.1, AIZ40916.1, AIZ40917.1, AIZ40918.1, AIZ40919.1, AIZ41148.1, AIZ42353.1, AIZ42354.1, AIZ43786.1, AIZ42656.1, AIZ42657.1, AIZ42734.1, AIZ42976.1, AIZ43077.1, AIZ43078.1, AIZ43079.1, AIZ43823.1, AIZ43374.1, AIZ43850.1
Mixed, incl. YHYH protein, and SCO1/SenC: AIZ40896.1, AIZ41148.1, AIZ42353.1, AIZ42354.1, AIZ43786.1, AIZ42656.1, AIZ42657.1, AIZ42734.1, AIZ42976.1, AIZ43077.1, AIZ43078.1, AIZ43079.1, AIZ43823.1, AIZ43374.1, AIZ43850.1
Mixed, incl. YHYH protein, and SCO1/SenC: AIZ43786.1, AIZ42656.1, AIZ42657.1, AIZ42976.1, AIZ43077.1, AIZ43078.1, AIZ43079.1, AIZ43823.1
Imidazolonepropionase activity, and Lactone catabolic process: AIZ40915.1, AIZ40916.1, AIZ40917.1, AIZ40918.1, AIZ40919.1
Mixed, incl. Spermidine synthase activity, and Protein of unknown function (DUF541): AIZ41575.1, AIZ41576.1, AIZ43003.1, AIZ43417.1, AIZ43418.1
Mixed, incl. EF-hand domain, and Hedgehog signalling/DD-peptidase zinc-binding domain superfamily: AIZ42674.1, AIZ43792.1, AIZ42675.1, AIZ42676.1, AIZ42677.1, AIZ42679.1
Mixed, incl. Periplasmic space: AIZ43794.1, AIZ42685.1, AIZ42686.1, AIZ42687.1, AIZ42688.1
DNA polymerase III complex: AIZ41007.1, AIZ41343.1, dnaX, AIZ42393.1, AIZ42835.1
